# Arginine and proline metabolism - Janibacter sp. YB324
KEGG pathway jay00330
Organism: Janibacter sp. YB324 (Prokaryotes > Bacteria > Actinomycetota > Janibacter)
The steps and any description are KEGG's general ones. This genome's genes are matched to them by orthology.
Only part of this genome's gene assignments is listed here.
Class: Metabolism > Amino acid metabolism

Proline degradation, proline => glutamate (module M00970, complete in this genome)
(1) L-Proline => (S)-1-Pyrroline-5-carboxylate. L-Proline + Quinone <=> (S)-1-Pyrroline-5-carboxylate + Hydroquinone (R01253, EC 1.5.5.2). Catalysed by proline dehydrogenase: H7A72_12920; RHH-type transcriptional regulator, proline utilization regulon repressor / proline dehydrogenase / delta 1-pyrroline-5-carboxylate dehydrogenase: H7A72_04655.
(2) (S)-1-Pyrroline-5-carboxylate <=> L-Glutamate 5-semialdehyde. L-Glutamate 5-semialdehyde <=> (S)-1-Pyrroline-5-carboxylate + H2O (R03314). Non-enzymatic.
(3) L-Glutamate 5-semialdehyde => L-Glutamate. L-Glutamate 5-semialdehyde + NADP+ + H2O <=> L-Glutamate + NADPH + H+ (R13148, EC 1.2.1.88). Catalysed by RHH-type transcriptional regulator, proline utilization regulon repressor / proline dehydrogenase / delta 1-pyrroline-5-carboxylate dehydrogenase: H7A72_04655.

Proline biosynthesis, glutamate => proline (module M00015, partly present)
(1) L-Glutamate => L-Glutamyl 5-phosphate. ATP + L-Glutamate <=> ADP + L-Glutamyl 5-phosphate (R00239, EC 2.7.2.11). Catalysed by glutamate 5-kinase: H7A72_05475.
(2) L-Glutamyl 5-phosphate => L-Glutamate 5-semialdehyde. L-Glutamate 5-semialdehyde + Orthophosphate + NADP+ <=> L-Glutamyl 5-phosphate + NADPH + H+ (R03313, EC 1.2.1.41). Catalysed by glutamate-5-semialdehyde dehydrogenase: H7A72_05485.
(3) L-Glutamate 5-semialdehyde <=> (S)-1-Pyrroline-5-carboxylate. L-Glutamate 5-semialdehyde <=> (S)-1-Pyrroline-5-carboxylate + H2O (R03314). Non-enzymatic.
(4) (S)-1-Pyrroline-5-carboxylate <=> L-Proline. Reaction R01251.

Further reactions
* 4-Guanidinobutanamide => 4-Guanidinobutanoate. 4-Guanidinobutanamide + H2O <=> 4-Guanidinobutanoate + Ammonia (R03180, EC 3.5.1.4). Catalysed by amidase: H7A72_11225, H7A72_14205.
* Agmatine => N-Carbamoylputrescine. Agmatine + H2O <=> N-Carbamoylputrescine + Ammonia (R01416, EC 3.5.3.12). Catalysed by agmatine deiminase: H7A72_10140.
* L-Glutamate 5-semialdehyde => L-Glutamate. L-Glutamate 5-semialdehyde + NAD+ + H2O <=> L-Glutamate + NADH + H+ (R00245, EC 1.2.1.88). Catalysed by RHH-type transcriptional regulator, proline utilization regulon repressor / proline dehydrogenase / delta 1-pyrroline-5-carboxylate dehydrogenase: H7A72_04655.
* (S)-1-Pyrroline-5-carboxylate => L-Glutamate. (S)-1-Pyrroline-5-carboxylate + NAD+ + 2 H2O <=> L-Glutamate + NADH + H+ (R00707, EC 1.2.1.88). Catalysed by RHH-type transcriptional regulator, proline utilization regulon repressor / proline dehydrogenase / delta 1-pyrroline-5-carboxylate dehydrogenase: H7A72_04655.
* L-4-Hydroxyglutamate semialdehyde => L-erythro-4-Hydroxyglutamate. L-erythro-4-Hydroxyglutamate + NADH + H+ <=> L-4-Hydroxyglutamate semialdehyde + NAD+ + H2O (R05051, EC 1.2.1.88). Catalysed by RHH-type transcriptional regulator, proline utilization regulon repressor / proline dehydrogenase / delta 1-pyrroline-5-carboxylate dehydrogenase: H7A72_04655.
* L-1-Pyrroline-3-hydroxy-5-carboxylate => L-erythro-4-Hydroxyglutamate. L-1-Pyrroline-3-hydroxy-5-carboxylate + NAD+ + 2 H2O <=> L-erythro-4-Hydroxyglutamate + NADH + H+ (R04444, EC 1.2.1.88). Catalysed by RHH-type transcriptional regulator, proline utilization regulon repressor / proline dehydrogenase / delta 1-pyrroline-5-carboxylate dehydrogenase: H7A72_04655.
* L-1-Pyrroline-3-hydroxy-5-carboxylate => L-erythro-4-Hydroxyglutamate. L-1-Pyrroline-3-hydroxy-5-carboxylate + NADP+ + 2 H2O <=> L-erythro-4-Hydroxyglutamate + NADPH + H+ (R04445, EC 1.2.1.88). Catalysed by RHH-type transcriptional regulator, proline utilization regulon repressor / proline dehydrogenase / delta 1-pyrroline-5-carboxylate dehydrogenase: H7A72_04655.

Modules complete in this genome
* Proline degradation, proline => glutamate (M00970)
